Photosynthesis > photophosphorylation > chlororespiration > NADH dehydrogenase-like (NDH) complex > lumen subcomplex L > component PnsL3/PQL2
Lupinus albus, MapMan bin assignment (PLAZA 5.0)

Identifier: 1.1.8.1.4.3
Parent bin: Photosynthesis > photophosphorylation > chlororespiration > NADH dehydrogenase-like (NDH) complex > lumen subcomplex L

Genes assigned to this bin (1):
- Lalb_Chr22g0357101
